A KEGG organism pathway
Organism: Mya arenaria (softshell) (Eukaryotes > Animals > other Protostomes > Mollusks)
Projected from a reference pathway through KEGG orthologs, so not all of it need apply to this organism.
Only part of this genome's gene assignments is listed here.

Reaction sequence 1
1. L-Serine + L-Homocysteine => L-Cystathionine. L-Serine + L-Homocysteine <=> L-Cystathionine + H2O (R01290, EC 4.2.1.22). Catalysed by cystathionine beta-synthase: 128234259.
2. L-Cystathionine <=> L-Cysteine. L-Cystathionine + H2O <=> L-Cysteine + Ammonia + 2-Oxobutanoate (R01001, EC 4.4.1.1). Catalysed by cystathionine gamma-lyase: 128244843.

Further reactions
S-Adenosyl-L-methionine => S-Adenosylmethioninamine. S-Adenosyl-L-methionine + H+ <=> S-Adenosylmethioninamine + CO2 (R00178, EC 4.1.1.50). Catalysed by S-adenosylmethionine decarboxylase: 128238155.
5-Methylthio-D-ribose => S-Methyl-5-thio-D-ribose 1-phosphate. ATP + 5-Methylthio-D-ribose <=> ADP + S-Methyl-5-thio-D-ribose 1-phosphate (R04143, EC 2.7.1.100). Catalysed by 5-methylthioribose kinase: 128246533.
5'-Methylthioadenosine => S-Methyl-5-thio-D-ribose 1-phosphate. 5'-Methylthioadenosine + Orthophosphate <=> Adenine + S-Methyl-5-thio-D-ribose 1-phosphate (R01402, EC 2.4.2.28). Catalysed by 5'-methylthioadenosine phosphorylase: 128213814.
S-Methyl-5-thio-D-ribose 1-phosphate <=> S-Methyl-5-thio-D-ribulose 1-phosphate (R04420, EC 5.3.1.23). Catalysed by methylthioribose-1-phosphate isomerase: 128214061.
S-Methyl-5-thio-D-ribulose 1-phosphate => 2,3-Diketo-5-methylthiopentyl-1-phosphate. S-Methyl-5-thio-D-ribulose 1-phosphate <=> 2,3-Diketo-5-methylthiopentyl-1-phosphate + H2O (R07392, EC 4.2.1.109). Catalysed by methylthioribulose-1-phosphate dehydratase: 128230346.
1,2-Dihydroxy-5-(methylthio)pent-1-en-3-one => 4-Methylthio-2-oxobutanoic acid. 1,2-Dihydroxy-5-(methylthio)pent-1-en-3-one + Oxygen <=> 4-Methylthio-2-oxobutanoic acid + Formate (R07364, EC 1.13.11.54). Catalysed by 1,2-dihydroxy-3-keto-5-methylthiopentene dioxygenase: 128206570.
L-Cystathionine => L-Homocysteine. L-Cystathionine + H2O <=> L-Homocysteine + Ammonia + Pyruvate (R01286, EC 4.4.1.13). Catalysed by kynurenine---oxoglutarate transaminase / cysteine-S-conjugate beta-lyase / glutamine---phenylpyruvate transaminase: 128223810.
L-Homocysteine => L-Methionine. 5-Methyltetrahydrofolate + L-Homocysteine <=> Tetrahydrofolate + L-Methionine (R00946, EC 2.1.1.13). Catalysed by 5-methyltetrahydrofolate--homocysteine methyltransferase: 128208185.
S-Adenosyl-L-methionine => S-Adenosyl-L-homocysteine. S-Adenosyl-L-methionine + DNA cytosine <=> S-Adenosyl-L-homocysteine + 5-Methylcytosine in DNA (R04858, EC 2.1.1.37). Catalysed by DNA (cytosine-5)-methyltransferase 1: 128224735; DNA (cytosine-5)-methyltransferase 3: 128234830.
O-Acetyl-L-serine + Hydrogen sulfide => L-Cysteine. O-Acetyl-L-serine + Hydrogen sulfide <=> L-Cysteine + Acetate (R00897, EC 2.5.1.47). Catalysed by cysteine synthase: 128209773.
4-Methylthio-2-oxobutanoic acid => L-Methionine. L-Methionine + H2O + Oxygen <=> 4-Methylthio-2-oxobutanoic acid + Ammonia + Hydrogen peroxide (R00648, EC 1.4.3.2). Catalysed by L-amino-acid oxidase: 128219642, 128224529.
1,2-Dihydroxy-5-(methylthio)pent-1-en-3-one => 3-(Methylthio)propanoate. 1,2-Dihydroxy-5-(methylthio)pent-1-en-3-one + Oxygen <=> 3-(Methylthio)propanoate + Formate + CO (R07363, EC 1.13.11.53). Catalysed by 1,2-dihydroxy-3-keto-5-methylthiopentene dioxygenase: 128206570.
L-Homocysteine => L-Methionine. Betaine + L-Homocysteine <=> N,N-Dimethylglycine + L-Methionine (R02821, EC 2.1.1.5). Catalysed by betaine-homocysteine S-methyltransferase: 128218132, 128218565, 128239155.
2-Oxobutanoate <=> (S)-2-Aminobutanoate. (S)-2-Aminobutanoate + 2-Oxoglutarate <=> 2-Oxobutanoate + L-Glutamate (R10991, EC 2.6.1.42). Catalysed by branched-chain amino acid aminotransferase: 128231606.
(S)-2-Aminobutanoate => gamma-L-Glutamyl-L-2-aminobutyrate. ATP + L-Glutamate + (S)-2-Aminobutanoate <=> ADP + Orthophosphate + gamma-L-Glutamyl-L-2-aminobutyrate (R10993, EC 6.3.2.2). Catalysed by glutamate---cysteine ligase catalytic subunit: 128205820; glutamate---cysteine ligase regulatory subunit: 128243839.
gamma-L-Glutamyl-L-2-aminobutyrate => Ophthalmate. ATP + gamma-L-Glutamyl-L-2-aminobutyrate + Glycine <=> ADP + Orthophosphate + Ophthalmate (R10994, EC 6.3.2.3). Catalysed by glutathione synthase: 128220331, 128220408, 128243447.
2-Oxobutanoate <=> (S)-2-Aminobutanoate. L-Alanine + 2-Oxobutanoate <=> Pyruvate + (S)-2-Aminobutanoate (R10992, EC 2.6.1.44). Catalysed by alanine-glyoxylate transaminase / (R)-3-amino-2-methylpropionate-pyruvate transaminase: 128243354.
L-Cysteine <=> Pyruvate. L-Cysteine + H2O <=> Hydrogen sulfide + Pyruvate + Ammonia (R00782, EC 4.4.1.1, 4.4.1.13, 4.4.1.28). Catalysed by kynurenine---oxoglutarate transaminase / cysteine-S-conjugate beta-lyase / glutamine---phenylpyruvate transaminase: 128223810; cystathionine gamma-lyase: 128244843; L-cysteine desulfhydrase: 128223879, 128224925.
L-Cysteine => 3-Sulfino-L-alanine. L-Cysteine + Oxygen <=> 3-Sulfino-L-alanine (R00893, EC 1.13.11.20). Catalysed by cysteine dioxygenase: 128221934.
3-Sulfino-L-alanine => 3-Sulfinylpyruvate. 3-Sulfino-L-alanine + 2-Oxoglutarate <=> 3-Sulfinylpyruvate + L-Glutamate (R02619, EC 2.6.1.1). Catalysed by aspartate aminotransferase, cytoplasmic: 128211564; aspartate aminotransferase, mitochondrial: 128243591.
Mercaptopyruvate => Pyruvate. Mercaptopyruvate + Thioredoxin <=> Hydrogen sulfide + Pyruvate + Thioredoxin disulfide (R03105, EC 2.8.1.2). Catalysed by thiosulfate/3-mercaptopyruvate sulfurtransferase: 128231750.
L-Cysteine <=> Mercaptopyruvate. L-Cysteine + 2-Oxoglutarate <=> Mercaptopyruvate + Glutamate (R00896, EC 2.6.1.1). Catalysed by aspartate aminotransferase, cytoplasmic: 128211564; aspartate aminotransferase, mitochondrial: 128243591.
L-Cysteate <=> 3-Sulfopyruvate. L-Cysteate + 2-Oxoglutarate <=> 3-Sulfopyruvate + L-Glutamate (R02433, EC 2.6.1.1). Catalysed by aspartate aminotransferase, cytoplasmic: 128211564; aspartate aminotransferase, mitochondrial: 128243591.
D-Cysteine => Pyruvate. D-Cysteine + H2O <=> Hydrogen sulfide + Ammonia + Pyruvate (R01874, EC 4.4.1.15). Catalysed by D-cysteine desulfhydrase: 128207599, 128227999.
L-Cystine => Thiocysteine. L-Cystine + H2O <=> Pyruvate + Ammonia + Thiocysteine (R02408, EC 4.4.1.1, 4.4.1.13). Catalysed by kynurenine---oxoglutarate transaminase / cysteine-S-conjugate beta-lyase / glutamine---phenylpyruvate transaminase: 128223810; cystathionine gamma-lyase: 128244843.
L-Serine => Dehydroalanine. L-Serine <=> Dehydroalanine + H2O (R00590, EC 4.3.1.17). Catalysed by L-serine/L-threonine ammonia-lyase: 128231345.
O-Phospho-L-serine <=> 3-Phosphonooxypyruvate. O-Phospho-L-serine + 2-Oxoglutarate <=> 3-Phosphonooxypyruvate + L-Glutamate (R04173, EC 2.6.1.52). Catalysed by phosphoserine aminotransferase: 128217174.
3-Phosphonooxypyruvate <=> 3-Phospho-D-glycerate. 3-Phospho-D-glycerate + NAD+ <=> 3-Phosphonooxypyruvate + NADH + H+ (R01513, EC 1.1.1.95). Catalysed by D-3-phosphoglycerate dehydrogenase / 2-oxoglutarate reductase: 128239203.
O-Phospho-L-serine => L-Cysteine. O-Phospho-L-serine + Hydrogen sulfide <=> L-Cysteine + Orthophosphate (R07274, EC 2.5.1.47). Catalysed by cysteine synthase: 128209773.
(2R)-3-Sulfolactate <=> 3-Sulfopyruvate. (2R)-3-Sulfolactate + NAD+ <=> 3-Sulfopyruvate + NADH + H+ (R07136, EC 1.1.1.37). Catalysed by malate dehydrogenase: 128208778; malate dehydrogenase: 128230367.

This pathway is Cysteine and methionine metabolism - Mya arenaria (softshell).
KEGG pathway maea00270
Class: Metabolism > Amino acid metabolism

Modules complete in this genome
Methionine salvage pathway (M00034)
Cysteine biosynthesis, homocysteine + serine => cysteine (M00338)
